One subsystem of EMBL GEMs Pseudoruegeria marinistellae SF 16, a genome-scale metabolic model of Pseudoruegeria marinistellae SF 16: 85 reactions and 4 genes.
The model file names no subsystems; reactions are grouped by the subsystem or pathway that their identifiers have in BiGG, VMH, KEGG or MetaCyc, so a group may be only a fragment of its pathway.

1. 23cAMP transport via diffusion (extracellular to periplasm)
   2',3'-Cyclic AMP [extracellular space] ⇌ 2',3'-Cyclic AMP [periplasm]

2. 23cCMP transport via diffusion (extracellular to periplasm)
   2',3'-Cyclic CMP [extracellular space] ⇌ 2',3'-Cyclic CMP [periplasm]

3. 23cGMP transport via diffusion (extracellular to periplasm)
   2',3'-Cyclic GMP [extracellular space] ⇌ 2',3'-Cyclic GMP [periplasm]

4. 23cUMP transport via diffusion (extracellular to periplasm)
   2',3'-Cyclic UMP [extracellular space] ⇌ 2',3'-Cyclic UMP [periplasm]

5. 3 hydroxyphenylacetic acid transport via diffusion extracellular to periplasm
   3 Hydroxyphenylacetic acid [extracellular space] ⇌ 3 Hydroxyphenylacetic acid [periplasm]
   Genes: WP_068109971.1

6. Acetate transport via diffusion (extracellular to periplasm)
   Acetate [extracellular space] ⇌ Acetate [periplasm]
   Genes: WP_068109593.1

7. L-alanine transport via diffusion (extracellular to periplasm)
   L-Alanine [extracellular space] ⇌ L-Alanine [periplasm]

8. GlcNAc-anhMurNAc transport via diffusion (extracellular to periplasm)
   N-Acetyl-D-glucosamine(anhydrous)N-Acetylmuramic acid [extracellular space] ⇌ N-Acetyl-D-glucosamine(anhydrous)N-Acetylmuramic acid [periplasm]

9. L-aspartate transport via diffusion (extracellular to periplasm)
   L-Aspartate [extracellular space] ⇌ L-Aspartate [periplasm]

10. Butanesulfonate transport via diffusion (extracellular to periplasm)
   Butanesulfonate [extracellular space] ⇌ Butanesulfonate [periplasm]
   Genes: WP_068109593.1

11. Butyrate transport via diffusion (extracellular to periplasm)
   Butyrate (n-C4:0) [extracellular space] ⇌ Butyrate (n-C4:0) [periplasm]
   Genes: WP_068109593.1

12. Calcium (Ca+2) transport via diffusion (extracellular to periplasm), EC 3.6.3.8
   Calcium [extracellular space] ⇌ Calcium [periplasm]
   Genes: WP_068109593.1

13. Cadmium (Cd+2) transport via diffusion (extracellular to periplasm)
   Cadmium [extracellular space] ⇌ Cadmium [periplasm]
   Genes: WP_068109593.1

14. Choline transport via diffusion (extracellular to periplasm)
   Choline [extracellular space] ⇌ Choline [periplasm]

15. Cellobiose transport transport via diffusion extracellular to periplasm
   Cellobiose [extracellular space] ⇌ Cellobiose [periplasm]
   Genes: WP_068109971.1

16. Cellobiose transport via permease
   Cellobiose [periplasm] → Cellobiose [cytosol]

17. Chloride (Cl-1) transport via diffusion (extracellular to periplasm)
   Chloride [extracellular space] ⇌ Chloride [periplasm]
   Genes: WP_068109593.1

18. CO2 transport via diffusion (extracellular to periplasm)
   CO2 [extracellular space] ⇌ CO2 [periplasm]
   Genes: WP_068109593.1

19. Cobalt (Co+2) transport via diffusion (extracellular to periplasm)
   Co2+ [extracellular space] ⇌ Co2+ [periplasm]
   Genes: WP_068109593.1

20. Copper (Cu+2) transport via diffusion (extracellular to periplasm)
   Cu2+ [extracellular space] ⇌ Cu2+ [periplasm]
   Genes: WP_068109593.1

21. Copper (Cu+1) transport via diffusion (extracellular to periplasm)
   Cu+ [extracellular space] ⇌ Cu+ [periplasm]
   Genes: WP_068109593.1

22. L-cysteine transport via diffusion (extracellular to periplasm)
   L-Cysteine [extracellular space] ⇌ L-Cysteine [periplasm]

23. Cytidine transport via diffusion (extracellular to periplasm)
   Cytidine [extracellular space] ⇌ Cytidine [periplasm]

24. D-arabinose transport via diffusion (extracellular to periplasm)
   D Arabinose [extracellular space] ⇌ D Arabinose [periplasm]
   Genes: WP_068109971.1

25. Decanoate transport via diffusion (extracellular to periplasm)
   Decanoate (n-C10:0) [extracellular space] ⇌ Decanoate (n-C10:0) [periplasm]

26. Ethanol transport via diffusion (extracellular to periplasm)
   Ethanol [extracellular space] ⇌ Ethanol [periplasm]
   Genes: WP_068109593.1

27. Iron (II) transport via diffusion (extracellular to periplasm)
   Fe2+ [extracellular space] ⇌ Fe2+ [periplasm]
   Genes: WP_068109593.1

28. Iron (III) transport via diffusion (extracellular to periplasm)
   Fe3+ [extracellular space] ⇌ Fe3+ [periplasm]
   Genes: WP_068109593.1

29. Formamide transport via diffusion extracellular to periplasm
   Formamide [extracellular space] ⇌ Formamide [periplasm]

30. Formate transport via diffusion (extracellular to periplasm)
   Formate [extracellular space] ⇌ Formate [periplasm]
   Genes: WP_068109593.1

31. D-fructuronate transport via diffusion (extracellular)
   D-Fructuronate [extracellular space] ⇌ D-Fructuronate [periplasm]

32. Glycero-3-phosphocholine transport via diffusion (extracellular to periplasm)
   Sn-Glycero-3-phosphocholine [extracellular space] ⇌ Sn-Glycero-3-phosphocholine [periplasm]

33. Glycero-3-phospho-1-inositol transport via diffusion (extracellular to periplasm)
   Sn-Glycero-3-phospho-1-inositol [extracellular space] ⇌ Sn-Glycero-3-phospho-1-inositol [periplasm]

34. Glycerophosphserine transport via diffusion (extracellular to periplasm)
   Glycerophosphoserine [extracellular space] ⇌ Glycerophosphoserine [periplasm]

35. D-galacturonate transport via diffusion (extracellular to periplasm)
   D-Galacturonate [extracellular space] ⇌ D-Galacturonate [periplasm]
   Genes: WP_068109593.1

36. Glucose transport via diffusion (extracellular to periplasm)
   D-Glucose [extracellular space] ⇌ D-Glucose [periplasm]
   Genes: WP_068116507.1

37. D-glucuronat transport via diffusion (extracellular to periplasm)
   D-Glucuronate [extracellular space] ⇌ D-Glucuronate [periplasm]
   Genes: WP_068109593.1

38. Glycine betaine transport via diffusion (extracellular to periplasm)
   Glycine betaine [extracellular space] ⇌ Glycine betaine [periplasm]

39. Glycerol-2-phosphate transport via diffusion (extracellular to periplasm)
   Glycerol 2-phosphate [extracellular space] ⇌ Glycerol 2-phosphate [periplasm]

40. Glycerol transport via diffusion (extracellular to periplasm)
   Glycerol [extracellular space] ⇌ Glycerol [periplasm]
   Genes: WP_068109593.1

41. Glycine transport via diffusion (extracellular to periplasm)
   Glycine [extracellular space] ⇌ Glycine [periplasm]

42. Guanosine transport via diffusion (extracellular to periplasm)
   Guanosine [extracellular space] ⇌ Guanosine [periplasm]

43. H2O transport via diffusion (extracellular to periplasm)
   H2O [extracellular space] ⇌ H2O [periplasm]
   Genes: WP_068109593.1 or WP_068113982.1 (can also be spontaneous)

44. H2s transport via diffusion (extracellular to periplasm)
   Hydrogen sulfide [extracellular space] ⇌ Hydrogen sulfide [periplasm]

45. Hydrogen transport via diffusion (extracellular to periplasm)
   H2 [extracellular space] ⇌ H2 [periplasm]
   Genes: WP_068109593.1

46. L-histidine transport via diffusion (extracellular to periplasm)
   L-Histidine [extracellular space] ⇌ L-Histidine [periplasm]

47. Proton transport via diffusion (extracellular to periplasm)
   H+ [extracellular space] ⇌ H+ [periplasm]
   Genes: WP_068109593.1

48. Hexanoate transport via diffusion (extracellular to periplasm)
   Hexanoate (n-C6:0) [extracellular space] ⇌ Hexanoate (n-C6:0) [periplasm]

49. Hypoxanthine transport via diffusion (extracellular to periplasm)
   Hypoxanthine [extracellular space] ⇌ Hypoxanthine [periplasm]
   Genes: WP_068109593.1

50. L-isoleucine transport via diffusion (extracellular to periplasm)
   L-Isoleucine [extracellular space] ⇌ L-Isoleucine [periplasm]
   Genes: WP_068109593.1

51. Inositol transport via diffusion (extracellular to periplasm)
   Myo-Inositol [extracellular space] ⇌ Myo-Inositol [periplasm]

52. Potassium transport via diffusion (extracellular to periplasm)
   Potassium [extracellular space] ⇌ Potassium [periplasm]
   Genes: WP_068109593.1

53. Lactose transport via diffusion (extracellular to periplasm)
   Lactose [extracellular space] ⇌ Lactose [periplasm]

54. L-leucine transport via diffusion (extracellular to periplasm)
   L-Leucine [extracellular space] ⇌ L-Leucine [periplasm]
   Genes: WP_068109593.1

55. L-lysine transport via diffusion (extracellular to periplasm)
   L-Lysine [extracellular space] ⇌ L-Lysine [periplasm]
   Genes: WP_068109593.1

56. L-Lyxose transport via diffusion (extracellular to periplasm)
   L-Lyxose [extracellular space] ⇌ L-Lyxose [periplasm]

57. Methanol transport via diffusion (extracellular to periplasm)
   Methanol [extracellular space] ⇌ Methanol [periplasm]
   Genes: WP_068109593.1

58. L-methionine transport via diffusion (extracellular to periplasm)
   L-Methionine [extracellular space] ⇌ L-Methionine [periplasm]

59. Magnesium (Mg+2) transport via diffusion (extracellular to periplasm)
   Magnesium [extracellular space] ⇌ Magnesium [periplasm]
   Genes: WP_068109593.1

60. Manganese (Mn+2) transport via diffusion (extracellular to periplasm)
   Mn2+ [extracellular space] ⇌ Mn2+ [periplasm]
   Genes: WP_068109593.1

61. Molybdate transport via diffusion (extracellular to periplasm)
   Molybdate [extracellular space] ⇌ Molybdate [periplasm]
   Genes: WP_068109593.1

62. Methanesulfonate transport via diffusion (extracellular to periplasm)
   Methanesulfonate [extracellular space] ⇌ Methanesulfonate [periplasm]
   Genes: WP_068109593.1

63. Sodium transport via diffusion (extracellular to periplasm)
   Sodium [extracellular space] ⇌ Sodium [periplasm]
   Genes: WP_068109593.1

64. Ammonia transport via diffusion (extracellular to periplasm)
   Ammonium [extracellular space] ⇌ Ammonium [periplasm]
   Genes: WP_068109593.1 (can also be spontaneous)

65. Nickel transport via diffusion (extracellular to periplasm)
   Nickel [extracellular space] ⇌ Nickel [periplasm]
   Genes: WP_068109593.1

66. Nitrite transport via diffusion (extracellular to periplasm)
   Nitrite [extracellular space] ⇌ Nitrite [periplasm]
   Genes: WP_068109593.1

67. Nitrate transport via diffusion (extracellular to periplasm)
   Nitrate [extracellular space] ⇌ Nitrate [periplasm]
   Genes: WP_068109593.1

68. Nitric oxide transport via diffusion (extracellular to periplasm)
   Nitric oxide [extracellular space] ⇌ Nitric oxide [periplasm]

69. Octanoate transport via diffusion (extracellular to periplasm)
   Octanoate (n-C8:0) [extracellular space] ⇌ Octanoate (n-C8:0) [periplasm]

70. Ornithine transport via diffusion (extracellular to periplasm)
   Ornithine [extracellular space] ⇌ Ornithine [periplasm]

71. Phosphate transport via diffusion (extracellular to periplasm)
   Phosphate [extracellular space] ⇌ Phosphate [periplasm]
   Genes: WP_068109593.1

72. Propionate transport via diffusion
   Propionate (n-C3:0) [extracellular space] ⇌ Propionate (n-C3:0) [periplasm]
   Genes: WP_068109593.1

73. L-Prolinylglycine transport via diffusion (extracellular to periplasm)
   L-Prolinylglycine [extracellular space] ⇌ L-Prolinylglycine [periplasm]

74. L-proline transport via diffusion (extracellular to periplasm)
   L-Proline [extracellular space] ⇌ L-Proline [periplasm]

75. Putrescine transport via diffusion (extracellular to periplasm)
   Putrescine [extracellular space] ⇌ Putrescine [periplasm]

76. Pyruvate transport via diffusion (extracellular to periplasm)
   Pyruvate [extracellular space] ⇌ Pyruvate [periplasm]
   Genes: WP_068109593.1

77. Ribose transport via diffusion (extracellular to periplasm)
   D-Ribose [extracellular space] ⇌ D-Ribose [periplasm]

78. Sulfite transport via diffusion (extracellular to periplasm)
   Sulfite [extracellular space] ⇌ Sulfite [periplasm]
   Genes: WP_068109593.1

79. Sulfate transport via diffusion (extracellular to periplasm)
   Sulfate [extracellular space] ⇌ Sulfate [periplasm]
   Genes: WP_068109593.1

80. Sucrose transport transport via diffusion (extracellular to periplasm)
   Sucrose [extracellular space] ⇌ Sucrose [periplasm]

81. Taurine transport via diffusion (extracellular to periplasm)
   Taurine [extracellular space] ⇌ Taurine [periplasm]
   Genes: WP_068109593.1

82. Thiosulfate transport via diffusion (extracellular to periplasm)
   Thiosulfate [extracellular space] ⇌ Thiosulfate [periplasm]
   Genes: WP_068109593.1

83. L-tyrosine transport via diffusion (extracellular to periplasm)
   L-Tyrosine [extracellular space] ⇌ L-Tyrosine [periplasm]

84. L-valine transport via diffusion (extracellular to periplasm)
   L-Valine [extracellular space] ⇌ L-Valine [periplasm]
   Genes: WP_068109593.1

85. Zinc (Zn+2) transport via diffusion (extracellular to periplasm)
   Zinc [extracellular space] ⇌ Zinc [periplasm]
   Genes: WP_068109593.1

Genes: WP_068109971.1, WP_068109593.1, WP_068116507.1, WP_068113982.1

Subsystem: Transport, Outer Membrane Porin